EMBL GEMs Erwinia amylovora CFBP1430: Transport, Outer Membrane Porin (part 2 of 2)
Organism: Erwinia amylovora CFBP1430
248 reactions and 7 genes.
The model file names no subsystems; reactions are grouped by the subsystem or pathway that their identifiers have in BiGG, VMH, KEGG or MetaCyc, so a group may be only a fragment of its pathway.

- D-Glyceraldehyde [extracellular space] ⇌ D-Glyceraldehyde [periplasm]. Glyceraldehyde transport via diffusion (extracellular to periplasm), encoded by ACFXQC_RS04665 or ompC or ompC.
- Glycine betaine [extracellular space] ⇌ Glycine betaine [periplasm]. Glycine betaine transport via diffusion (extracellular to periplasm), encoded by ACFXQC_RS04665 or ompC or ompC.
- Glycerol 2-phosphate [extracellular space] ⇌ Glycerol 2-phosphate [periplasm]. Glycerol-2-phosphate transport via diffusion (extracellular to periplasm), encoded by ACFXQC_RS04665 or ompC or ompC.
- Glycerol 3-phosphate [extracellular space] ⇌ Glycerol 3-phosphate [periplasm]. Glycerol-3-phosphate transport via diffusion (extracellular to periplasm), encoded by ACFXQC_RS04665 or ompC or ompC.
- (R)-Glycerate [extracellular space] ⇌ (R)-Glycerate [periplasm]. D-glycerate transport via diffusion (extracellular to periplasm), encoded by ACFXQC_RS04665 or ompC or ompC.
- Glycolate [extracellular space] ⇌ Glycolate [periplasm]. Glycolate transport via diffusion (extracellular to periplasm), encoded by ACFXQC_RS04665 or ompC or ompC.
- Glycerol [extracellular space] ⇌ Glycerol [periplasm]. Glycerol transport via diffusion (extracellular to periplasm), encoded by ACFXQC_RS04665 or ompC or ompC or WP_004161126.1.
- Glycine [extracellular space] ⇌ Glycine [periplasm]. Glycine transport via diffusion (extracellular to periplasm), encoded by ACFXQC_RS04665 or ompC or ompC.
- GMP [extracellular space] ⇌ GMP [periplasm]. GMP transport via diffusion (extracellular to periplasm), encoded by ACFXQC_RS04665 or ompC or ompC.
- Guanosine [extracellular space] ⇌ Guanosine [periplasm]. Guanosine transport via diffusion (extracellular to periplasm), encoded by ACFXQC_RS04665 or ompC or ompC.
- Reduced glutathione [extracellular space] ⇌ Reduced glutathione [periplasm]. Glutathione transport via diffusion (extracellular to periplasm), encoded by ACFXQC_RS04665 or ompC or ompC.
- GTP [extracellular space] ⇌ GTP [periplasm]. GTP transport via diffusion (extracellular to periplasm), encoded by ACFXQC_RS04665 or ompC or ompC.
- Hydrogen peroxide [extracellular space] ⇌ Hydrogen peroxide [periplasm]. Hydrogen peroxide transport via diffusion (external), encoded by ACFXQC_RS04665 or ompC or ompC.
- H2O [extracellular space] ⇌ H2O [periplasm]. H2O transport via diffusion (extracellular to periplasm), encoded by ACFXQC_RS04665 or ompC or ompA or ompC or WP_004161126.1 (can also be spontaneous).
- Hydrogen sulfide [extracellular space] ⇌ Hydrogen sulfide [periplasm]. H2s transport via diffusion (extracellular to periplasm), encoded by ACFXQC_RS04665 or ompC or ompC.
- H2 [extracellular space] ⇌ H2 [periplasm]. Hydrogen transport via diffusion (extracellular to periplasm), encoded by ACFXQC_RS04665 or ompC or ompC or WP_004161126.1.
- 3-hydroxycinnamic acid [extracellular space] ⇌ 3-hydroxycinnamic acid [periplasm]. 3-hydroxycinnamic acid transport via diffusion (extracellular to periplasm), encoded by ACFXQC_RS04665 or ompC or ompC.
- Hg2+ [extracellular space] ⇌ Hg2+ [periplasm]. Mercury (Hg+2) transport via diffusion (extracellular to periplasm), encoded by ACFXQC_RS04665 or ompC or ompC.
- L-Histidine [extracellular space] ⇌ L-Histidine [periplasm]. L-histidine transport via diffusion (extracellular to periplasm), encoded by ACFXQC_RS04665 or ompC or ompC.
- L-Homoserine [extracellular space] ⇌ L-Homoserine [periplasm]. L-homoserine transport via diffusion (extracellular to periplasm), encoded by ACFXQC_RS04665 or ompC or ompC.
- 3-(3-hydroxy-phenyl)propionate [extracellular space] ⇌ 3-(3-hydroxy-phenyl)propionate [periplasm]. 3-(3-hydroxyphenyl)propionate transport via diffusion (extracellular to periplasm), encoded by ACFXQC_RS04665 or ompC or ompC.
- H+ [extracellular space] ⇌ H+ [periplasm]. Proton transport via diffusion (extracellular to periplasm), encoded by ACFXQC_RS04665 or ompC or ompC or WP_004161126.1.
- Hexanoate (n-C6:0) [extracellular space] ⇌ Hexanoate (n-C6:0) [periplasm]. Hexanoate transport via diffusion (extracellular to periplasm), encoded by ACFXQC_RS04665 or ompC or ompC.
- Hypoxanthine [extracellular space] ⇌ Hypoxanthine [periplasm]. Hypoxanthine transport via diffusion (extracellular to periplasm), encoded by ACFXQC_RS04665 or ompC or ompC or WP_004161126.1.
- Isocitrate [extracellular space] ⇌ Isocitrate [periplasm]. Citrate transport via diffusion extracellular to periplasm, encoded by ACFXQC_RS04665 or ompC or ompC.
- L-Idonate [extracellular space] ⇌ L-Idonate [periplasm]. L-idonate transport via diffusion (extracellular to periplasm), encoded by ACFXQC_RS04665 or ompC or ompC.
- L-Isoleucine [extracellular space] ⇌ L-Isoleucine [periplasm]. L-isoleucine transport via diffusion (extracellular to periplasm), encoded by ACFXQC_RS04665 or ompC or ompC or WP_004161126.1.
- IMP [extracellular space] ⇌ IMP [periplasm]. IMP transport via diffusion (extracellular to periplasm), encoded by ACFXQC_RS04665 or ompC or ompC.
- Indole [extracellular space] ⇌ Indole [periplasm]. Indole transport via diffusion (extracellular to periplasm), encoded by ACFXQC_RS04665 or ompC or ompC.
- Myo-Inositol [extracellular space] ⇌ Myo-Inositol [periplasm]. Inositol transport via diffusion (extracellular to periplasm), encoded by ACFXQC_RS04665 or ompC or ompC.
- Isethionic acid [extracellular space] ⇌ Isethionic acid [periplasm]. Isethionate transport via diffusion (extracellular to periplasm), encoded by ACFXQC_RS04665 or ompC or ompC or WP_004161126.1.
- Potassium [extracellular space] ⇌ Potassium [periplasm]. Potassium transport via diffusion (extracellular to periplasm), encoded by ACFXQC_RS04665 or ompC or ompC or WP_004161126.1.
- L-alanine-D-glutamate [extracellular space] ⇌ L-alanine-D-glutamate [periplasm]. L-alanyl-D-glutamate transport via diffusion (extracellular to periplasm), encoded by ACFXQC_RS04665 or ompC or ompC.
- L-alanine-L-glutamate [extracellular space] ⇌ L-alanine-L-glutamate [periplasm]. L-alanyl-L-glutamate transport via diffusion (extracellular to periplasm), encoded by ACFXQC_RS04665 or ompC or ompC.
- Lactose [extracellular space] ⇌ Lactose [periplasm]. Lactose transport via diffusion (extracellular to periplasm), encoded by ACFXQC_RS04665 or ompC or ompC.
- L-Leucine [extracellular space] ⇌ L-Leucine [periplasm]. L-leucine transport via diffusion (extracellular to periplasm), encoded by ACFXQC_RS04665 or ompC or ompC or WP_004161126.1.
- Lipoate [extracellular space] ⇌ Lipoate [periplasm]. Lipoate transport via diffusion (extracellular to periplasm), encoded by ACFXQC_RS04665 or ompC or ompC.
- L-Lactate [extracellular space] ⇌ L-Lactate [periplasm]. L-lactate transport via diffusion (extracellular to periplasm), encoded by ACFXQC_RS04665 or ompC or ompC.
- L-Lysine [extracellular space] ⇌ L-Lysine [periplasm]. L-lysine transport via diffusion (extracellular to periplasm), encoded by ACFXQC_RS04665 or ompC or ompC or WP_004161126.1.
- D-Malate [extracellular space] ⇌ D-Malate [periplasm]. D-Malate transport via diffusion (extracellular to periplasm), encoded by ACFXQC_RS04665 or ompC or ompC.
- L-Malate [extracellular space] ⇌ L-Malate [periplasm]. Malate transport via diffusion (extracellular to periplasm), encoded by ACFXQC_RS04665 or ompC or ompC.
- Melibiose [extracellular space] ⇌ Melibiose [periplasm]. Melibiose transport via diffusion (extracellular to periplasm), encoded by ACFXQC_RS04665 or ompC or ompC.
- Methanol [extracellular space] ⇌ Methanol [periplasm]. Methanol transport via diffusion (extracellular to periplasm), encoded by ACFXQC_RS04665 or ompC or ompC or WP_004161126.1.
- L-Methionine Sulfoxide [extracellular space] ⇌ L-Methionine Sulfoxide [periplasm]. L-methionine S-oxide diffusion (extracellular), encoded by ACFXQC_RS04665 or ompC or ompC.
- L-methionine-R-sulfoxide [extracellular space] ⇌ L-methionine-R-sulfoxide [periplasm]. L-methionine R-oxide diffusion (extracellular), encoded by ACFXQC_RS04665 or ompC or ompC.
- L-Methionine [extracellular space] ⇌ L-Methionine [periplasm]. L-methionine transport via diffusion (extracellular to periplasm), encoded by ACFXQC_RS04665 or ompC or ompC.
- Magnesium [extracellular space] ⇌ Magnesium [periplasm]. Magnesium (Mg+2) transport via diffusion (extracellular to periplasm), encoded by ACFXQC_RS04665 or ompC or ompC or WP_004161126.1.
- Minocycline [extracellular space] ⇌ Minocycline [periplasm]. Minocycline transport via diffusion (extracellular to periplasm), encoded by ACFXQC_RS04665 or ompC or ompC.
- D-Mannitol [extracellular space] ⇌ D-Mannitol [periplasm]. Mannitol transport via diffusion (extracellular to periplasm), encoded by ACFXQC_RS04665 or ompC or ompC.
- Mn2+ [extracellular space] ⇌ Mn2+ [periplasm]. Manganese (Mn+2) transport via diffusion (extracellular to periplasm), encoded by ACFXQC_RS04665 or ompC or ompC or WP_004161126.1.
- Molybdate [extracellular space] ⇌ Molybdate [periplasm]. Molybdate transport via diffusion (extracellular to periplasm), encoded by ACFXQC_RS04665 or ompC or ompC or WP_004161126.1.
- Methanesulfonate [extracellular space] ⇌ Methanesulfonate [periplasm]. Methanesulfonate transport via diffusion (extracellular to periplasm), encoded by ACFXQC_RS04665 or ompC or ompC or WP_004161126.1.
- Nitrous oxide [extracellular space] ⇌ Nitrous oxide [periplasm]. Nitrious oxide transport via diffusion (extracellular to periplasm), encoded by ACFXQC_RS04665 or ompC or ompC.
- Nicotinate [extracellular space] ⇌ Nicotinate [periplasm]. Nicotinic acid transport via diffusion (extracellular to periplasm), encoded by ACFXQC_RS04665 or ompC or ompC.
- Sodium [extracellular space] ⇌ Sodium [periplasm]. Sodium transport via diffusion (extracellular to periplasm), encoded by ACFXQC_RS04665 or ompC or ompC or WP_004161126.1.
- Ammonium [extracellular space] ⇌ Ammonium [periplasm]. Ammonia transport via diffusion (extracellular to periplasm), encoded by ACFXQC_RS04665 or ompC or ompC or WP_004161126.1 (can also be spontaneous).
- Nickel [extracellular space] ⇌ Nickel [periplasm]. Nickel transport via diffusion (extracellular to periplasm), encoded by ACFXQC_RS04665 or ompC or ompC or WP_004161126.1.
- NMN [extracellular space] ⇌ NMN [periplasm]. NMN transport via diffusion (extracellular to periplasm), encoded by ACFXQC_RS04665 or ompC or ompC.
- Nitrite [extracellular space] ⇌ Nitrite [periplasm]. Nitrite transport via diffusion (extracellular to periplasm), encoded by ACFXQC_RS04665 or ompC or ompC or WP_004161126.1.
- Nitrate [extracellular space] ⇌ Nitrate [periplasm]. Nitrate transport via diffusion (extracellular to periplasm), encoded by ACFXQC_RS04665 or ompC or ompC or WP_004161126.1.
- Nitric oxide [extracellular space] ⇌ Nitric oxide [periplasm]. Nitric oxide transport via diffusion (extracellular to periplasm), encoded by ACFXQC_RS04665 or ompC or ompC.
- O2 [extracellular space] ⇌ O2 [periplasm]. Oxygen transport via diffusion (extracellular to periplasm), encoded by ACFXQC_RS04665 or ompC or ompC.
- Oxaloacetate [extracellular space] ⇌ Oxaloacetate [periplasm]. Oxaloacetate transport via diffusion extracellular to periplasm (EC 5.3.2.2), encoded by ACFXQC_RS04665 or ompC or ompC.
- Octanoate (n-C8:0) [extracellular space] ⇌ Octanoate (n-C8:0) [periplasm]. Octanoate transport via diffusion (extracellular to periplasm), encoded by ACFXQC_RS04665 or ompC or ompC.
- Ornithine [extracellular space] ⇌ Ornithine [periplasm]. Ornithine transport via diffusion (extracellular to periplasm), encoded by ACFXQC_RS04665 or ompC or ompC.
- Orotate [extracellular space] ⇌ Orotate [periplasm]. Orotate transport via diffusion (extracellular to periplasm), encoded by ACFXQC_RS04665 or ompC or ompC.
- Phenylacetaldehyde [extracellular space] ⇌ Phenylacetaldehyde [periplasm]. Phenethylacetaldehyde transport via diffusion (extracellular to periplasm), encoded by ACFXQC_RS04665 or ompC or ompC.
- L-Phenylalanine [extracellular space] ⇌ L-Phenylalanine [periplasm]. L-phenylalanine transport via diffusion (extracellular to periplasm), encoded by ACFXQC_RS04665 or ompC or ompC.
- Phosphate [extracellular space] ⇌ Phosphate [periplasm]. Phosphate transport via diffusion (extracellular to periplasm), encoded by ACFXQC_RS04665 or ompC or ompC or WP_004161126.1.
- (R)-Pantothenate [extracellular space] ⇌ (R)-Pantothenate [periplasm]. Pantothenate transport via diffusion (extracellular to periplasm), encoded by ACFXQC_RS04665 or ompC or ompC.
- Propanal [extracellular space] ⇌ Propanal [periplasm]. Propanal transport via diffusion (extracellular to periplasm), encoded by ACFXQC_RS04665 or ompC or ompC.
- Propionate (n-C3:0) [extracellular space] ⇌ Propionate (n-C3:0) [periplasm]. Propionate transport via diffusion, encoded by ACFXQC_RS04665 or ompC or ompC or WP_004161126.1.
- Phenylpropanoate [extracellular space] ⇌ Phenylpropanoate [periplasm]. 3-phenylpropionate transport via diffusion (extracellular to periplasm), encoded by ACFXQC_RS04665 or ompC or ompC.
- Phosphonate [extracellular space] ⇌ Phosphonate [periplasm]. Phosphonate transport via diffusion (extracellular to periplasm), encoded by ACFXQC_RS04665 or ompC or ompC.
- L-Prolinylglycine [extracellular space] ⇌ L-Prolinylglycine [periplasm]. L-Prolinylglycine transport via diffusion (extracellular to periplasm), encoded by ACFXQC_RS04665 or ompC or ompC.
- L-Proline [extracellular space] ⇌ L-Proline [periplasm]. L-proline transport via diffusion (extracellular to periplasm), encoded by ACFXQC_RS04665 or ompC or ompC.
- O-Phospho-L-serine [extracellular space] ⇌ O-Phospho-L-serine [periplasm]. Phospho-L-serine transport via diffusion (extracellular to periplasm), encoded by ACFXQC_RS04665 or ompC or ompC.
- Putrescine [extracellular space] ⇌ Putrescine [periplasm]. Putrescine transport via diffusion (extracellular to periplasm), encoded by ACFXQC_RS04665 or ompC or ompC.
- Pyruvate [extracellular space] ⇌ Pyruvate [periplasm]. Pyruvate transport via diffusion (extracellular to periplasm), encoded by ACFXQC_RS04665 or ompC or ompC or WP_004161126.1.
- Quinate [extracellular space] ⇌ Quinate [periplasm]. Quinate transport via diffusion (extracellular to periplasm), encoded by ACFXQC_RS04665 or ompC or ompC.
- Alpha-D-Ribose 5-phosphate [extracellular space] ⇌ Alpha-D-Ribose 5-phosphate [periplasm]. Ribose 5-phosphate transport via diffusion (extracellular to periplasm), encoded by ACFXQC_RS04665 or ompC or ompC.
- Raffinose [extracellular space] ⇌ Raffinose [periplasm]. Raffinose transport transport via diffusion extracellular to periplasm, encoded by ACFXQC_RS04665 or ompC or ACFXQC_RS08595 or ompC.
- D-Ribose [extracellular space] ⇌ D-Ribose [periplasm]. Ribose transport via diffusion (extracellular to periplasm), encoded by ACFXQC_RS04665 or ompC or ompC.
- D-Sorbitol [extracellular space] ⇌ D-Sorbitol [periplasm]. D-sorbitol transport via diffusion (extracellular to periplasm), encoded by ACFXQC_RS04665 or ompC or ompC.
- L-Serine [extracellular space] ⇌ L-Serine [periplasm]. L-serine transport via diffusion (extracellular to periplasm), encoded by ACFXQC_RS04665 or ompC or ompC.
- Shikimate [extracellular space] ⇌ Shikimate [periplasm]. Shikimate transport via diffusion (extracellular to periplasm), encoded by ACFXQC_RS04665 or ompC or ompC.
- Sulfite [extracellular space] ⇌ Sulfite [periplasm]. Sulfite transport via diffusion (extracellular to periplasm), encoded by ACFXQC_RS04665 or ompC or ompC or WP_004161126.1.
- Sulfate [extracellular space] ⇌ Sulfate [periplasm]. Sulfate transport via diffusion (extracellular to periplasm), encoded by ACFXQC_RS04665 or ompC or ompC or WP_004161126.1.
- Spermidine [extracellular space] ⇌ Spermidine [periplasm]. Spermidine transport via diffusion (extracellular to periplasm), encoded by ACFXQC_RS04665 or ompC or ompC.
- Succinate [extracellular space] ⇌ Succinate [periplasm]. Succinate transport via diffusion (extracellular to periplasm), encoded by ACFXQC_RS04665 or ompC or ompC.
- Sucrose [extracellular space] ⇌ Sucrose [periplasm]. Sucrose transport transport via diffusion (extracellular to periplasm), encoded by ACFXQC_RS04665 or ompC or ACFXQC_RS08080 or ompC.
- Sucrose [periplasm] → Sucrose [cytosol]. Sucrose transport via permease, encoded by ACFXQC_RS10700.
- Sulfoacetate [extracellular space] ⇌ Sulfoacetate [periplasm]. Sulfoaceate transport via diffusion (extracellular to periplasm), encoded by ACFXQC_RS04665 or ompC or ompC or WP_004161126.1.
- D-tartrate [extracellular space] ⇌ D-tartrate [periplasm]. D-tartrate transport via diffusion (extracellular to periplasm), encoded by ACFXQC_RS04665 or ompC or ompC.
- L-tartrate [extracellular space] ⇌ L-tartrate [periplasm]. Tartrate transport via diffusion (extracellular to periplasm), encoded by ACFXQC_RS04665 or ompC or ompC.
- Taurine [extracellular space] ⇌ Taurine [periplasm]. Taurine transport via diffusion (extracellular to periplasm), encoded by ACFXQC_RS04665 or ompC or ompC or WP_004161126.1.
- Thiocyanate [extracellular space] ⇌ Thiocyanate [periplasm]. Thiocyanate transport via diffusion (extracellular to periplasm), encoded by ACFXQC_RS04665 or ompC or ompC.
- Tetrathionate [extracellular space] ⇌ Tetrathionate [periplasm]. Tetrathionate transport via diffusion extracellular to periplasm, encoded by ACFXQC_RS04665 or ompC or ompC.
- Thymidine [extracellular space] ⇌ Thymidine [periplasm]. Thymidine transport via diffusion (extracellular to periplasm), encoded by ACFXQC_RS04665 or ompC or ompC.
- Thiamin [extracellular space] ⇌ Thiamin [periplasm]. Thiamine transport via diffusion (extracellular to periplasm), encoded by ACFXQC_RS04665 or ompC or ompC.
- L-Threonine [extracellular space] ⇌ L-Threonine [periplasm]. L-threonine transport via diffusion (extracellular to periplasm), encoded by ACFXQC_RS04665 or ompC or ompC.
- Thymine [extracellular space] ⇌ Thymine [periplasm]. Thymine transport via diffusion (extracellular to periplasm), encoded by ACFXQC_RS04665 or ompC or ompC.
- Trimethylamine N-oxide [extracellular space] ⇌ Trimethylamine N-oxide [periplasm]. Trimethylamine N-oxide transport via diffusion (extracellular to periplasm), encoded by ACFXQC_RS04665 or ompC or ompC.
- Trimethylamine [extracellular space] ⇌ Trimethylamine [periplasm]. Trimethylamine transport via diffusion (extracellular to periplasm), encoded by ACFXQC_RS04665 or ompC or ompC.
- Trehalose [extracellular space] ⇌ Trehalose [periplasm]. Trehalose transport via diffusion (extracellular to periplasm), encoded by ACFXQC_RS04665 or ompC or ompC.
- L-Tryptophan [extracellular space] ⇌ L-Tryptophan [periplasm]. L-tryptophan transport via diffusion (extracellular to periplasm), encoded by ACFXQC_RS04665 or ompC or ompC.
- Thiosulfate [extracellular space] ⇌ Thiosulfate [periplasm]. Thiosulfate transport via diffusion (extracellular to periplasm), encoded by ACFXQC_RS04665 or ompC or ompC or WP_004161126.1.
- Tetracycline [extracellular space] ⇌ Tetracycline [periplasm]. Tetracycline transport via diffusion (extracellular to periplasm), encoded by ACFXQC_RS04665 or ompC or ompC.
- Tyramine [extracellular space] ⇌ Tyramine [periplasm]. Tyramine transport via diffusion (extracellular to periplasm), encoded by ACFXQC_RS04665 or ompC or ompC.
- Phosphotyrosine [extracellular space] ⇌ Phosphotyrosine [periplasm]. Phopho-L-tyrosine transport via diffusion (extracellular to periplasm), encoded by ACFXQC_RS04665 or ompC or ompC.
- L-Tyrosine [extracellular space] ⇌ L-Tyrosine [periplasm]. L-tyrosine transport via diffusion (extracellular to periplasm), encoded by ACFXQC_RS04665 or ompC or ompC.
- UDP-N-acetyl-D-glucosamine [extracellular space] ⇌ UDP-N-acetyl-D-glucosamine [periplasm]. UDP-N-acetyl-D-glucosamine transport via diffusion (extracellular to periplasm), encoded by ACFXQC_RS04665 or ompC or ompC.
- UDP-N-acetyl-D-galactosamine [extracellular space] ⇌ UDP-N-acetyl-D-galactosamine [periplasm]. UDP-N-acetyl-D-galactosamine transport via diffusion (extracellular to periplasm), encoded by ACFXQC_RS04665 or ompC or ompC.
- UDPgalactose [extracellular space] ⇌ UDPgalactose [periplasm]. UDPgalactose transport via diffusion (extracellular to periplasm), encoded by ACFXQC_RS04665 or ompC or ompC.
- UDP-D-glucuronate [extracellular space] ⇌ UDP-D-glucuronate [periplasm]. UDP-D-glucuronate transport via diffusion (extracellular to periplasm), encoded by ACFXQC_RS04665 or ompC or ompC.
- UDPglucose [extracellular space] ⇌ UDPglucose [periplasm]. UDPglucose transport via diffusion (extracellular to periplasm), encoded by ACFXQC_RS04665 or ompC or ompC.
- UMP [extracellular space] ⇌ UMP [periplasm]. UMP transport via diffusion (extracellular to periplasm), encoded by ACFXQC_RS04665 or ompC or ompC.
- Uracil [extracellular space] ⇌ Uracil [periplasm]. Uracil transport via diffusion (extracellular to periplasm), encoded by ACFXQC_RS04665 or ompC or ompC.
- Urea [extracellular space] ⇌ Urea [periplasm]. Urea transport via diffusion (extracellular to periplasm), encoded by ACFXQC_RS04665 or ompC or ompC.
- L-Valine [extracellular space] ⇌ L-Valine [periplasm]. L-valine transport via diffusion (extracellular to periplasm), encoded by ACFXQC_RS04665 or ompC or ompC or WP_004161126.1.
- Xanthine [extracellular space] ⇌ Xanthine [periplasm]. Xanthine transport via diffusion (extracellular to periplasm), encoded by ACFXQC_RS04665 or ompC or ompC.
- Xanthosine 5'-phosphate [extracellular space] ⇌ Xanthosine 5'-phosphate [periplasm]. XMP transport via diffusion (extracellular to periplasm), encoded by ACFXQC_RS04665 or ompC or ompC.
- Xanthosine [extracellular space] ⇌ Xanthosine [periplasm]. Xanthosine transport via diffusion (extracellular to periplasm), encoded by ACFXQC_RS04665 or ompC or ompC.
- D-Xylose [extracellular space] ⇌ D-Xylose [periplasm]. D-xylose transport via diffusion (extracellular to periplasm), encoded by ACFXQC_RS04665 or ompC or ompC.
- L-Xylulose [extracellular space] ⇌ L-Xylulose [periplasm]. L-xylulose transport via diffusion (extracellular to periplasm), encoded by ACFXQC_RS04665 or ompC or ompC.
- Zinc [extracellular space] ⇌ Zinc [periplasm]. Zinc (Zn+2) transport via diffusion (extracellular to periplasm), encoded by ACFXQC_RS04665 or ompC or ompC or WP_004161126.1.